Organism: Iodidimonas gelatinilytica. Proteins placed by automatic annotation (unreviewed entries).

Member: tRNA (guanine(46)-N(7))-methyltransferase (EC 2.1.1.33). Genes: trmB (JCM17845_27580, A0A5A7N374)
  guanosine(46) in tRNA + S-adenosyl-L-methionine = N(7)-methylguanosine(46) in tRNA + S-adenosyl-L-homocysteine [RHEA:42708]

Pathway: N(7)-methylguanine-tRNA biosynthesis (trna modification) in Iodidimonas gelatinilytica.
